# Predicted complex APOM-HS6ST1
Organism: Homo sapiens
Complex Portal accession: CPX-23637

Components:
1. HS6ST1 (Heparan-sulfate 6-O-sulfotransferase 1, UniProt O60243)
2. APOM (Apolipoprotein M, UniProt O95445)

hu.MAP: huMAP3_07586.1
Evidence: machine learning method evidence used in automatic assertion (ECO:0008004)